Cysteine biosynthesis in Rubrobacter xylanophilus DSM 9941

Genome GCF_000014185.1 (Actinomycetota); 5 of 8 orthologous groups present.

- MET3, Sulfate adenylyltransferase small subunit (COG2046; EC 2.7.7.4): RXYL_RS04880 (WP_011563951.1, 393 aa)
- CysC, Adenylylsulfate kinase (COG0529; EC 2.7.1.25): RXYL_RS04885 (WP_011563952.1, 189 aa), RXYL_RS11810 (WP_011565296.1, 192 aa)
- CysH, Phosphoadenylyl sulfate (PAPS) reductase (COG0175; EC 1.8.4.8): RXYL_RS04860 (WP_011563947.1, 251 aa)
- CysI, Sulfite reductase beta subunit (hemoprotein) (COG0155; EC 1.8.1.2): RXYL_RS04865 (WP_011563948.1, 551 aa)
- CysK, Cysteine synthase (COG0031; EC 2.5.1.47): RXYL_RS02335 (WP_041328049.1, 316 aa), RXYL_RS03725 (WP_011563732.1, 305 aa), RXYL_RS03820 (WP_011563749.1, 321 aa), RXYL_RS15935 (WP_011566102.1, 323 aa)
Not found in this genome: CysN (COG2895), CysJ (COG0369), CysE (COG1045)
